IMP biosynthesis via salvage pathway in Actinia tenebrosa

Class: Purine metabolism. Proteins placed by automatic annotation (unreviewed entries).

Sub-pathway: IMP from AMP
Step 1 of 1: AMP deaminase (EC 3.5.4.6). Genes: LOC116291699 (A0A6P8HIR6)
  AMP + H2O + H(+) = IMP + NH4(+) [RHEA:14777]

Sub-pathway: IMP from hypoxanthine
Step 1 of 1: hypoxanthine phosphoribosyltransferase (EC 2.4.2.8). Genes: LOC116301733 (A0A6P8IJT1)
  IMP + diphosphate = hypoxanthine + 5-phospho-alpha-D-ribose 1-diphosphate [RHEA:17973]
